Vitamin E metabolism in Ailuropoda melanoleuca
Subsystem of 9646 (GEMsforTrophicLevels), a genome-scale metabolic model of Ailuropoda melanoleuca. It holds 51 reactions and 34 genes.

1. HMR_6423
   alpha-tocotrienol + monodehydroascorbate <=> alpha-tocotrienoxyl radical + ascorbate  (cytosol)
   Evidence: PMID 11160563

2. HMR_6426, EC 1.14.13.30
   alpha-tocotrienol + H+ + NADPH + O2 => 13-hydroxy-alpha-tocotrienol + H2O + NADP+  (cytosol)
   Genes: CYP4F22 or LOC100472316
   Evidence: PMID 11997390, 10191290, 12368403

3. HMR_6428, EC 1.14.13.30
   13-hydroxy-alpha-tocotrienol + H+ + 2 NADPH + 2 O2 => 13-carboxy-alpha-tocotrienol + 3 H2O + 2 NADP+  (cytosol)
   Genes: CYP4F22 or LOC100472316
   Evidence: PMID 10191290, 11997390, 12368403

4. HMR_6427, EC 1.14.13.30
   alpha-tocotrienol + H+ + NADPH + O2 => 13-hydroxy-alpha-tocotrienol + H2O + NADP+  (endoplasmic reticulum)
   Genes: CYP4F22 or LOC100472316
   Evidence: PMID 11997390, 10191290, 12368403

5. HMR_6429, EC 1.14.13.30
   13-hydroxy-alpha-tocotrienol + H+ + 2 NADPH + 2 O2 => 13-carboxy-alpha-tocotrienol + 3 H2O + 2 NADP+  (endoplasmic reticulum)
   Genes: CYP4F22 or LOC100472316
   Evidence: PMID 10191290, 11997390, 12368403

6. HMR_6432, EC 1.1.1.35, 1.3.3.6, 2.3.1.154, 2.3.1.16, 3.1.2.2, 4.2.1.17, 5.1.99.4, 6.2.1.-
   13-carboxy-alpha-tocotrienol + ATP + CoA + 2 H2O + NAD+ => 11-carboxy-alpha-tocotrienol + AMP + 2 H+ + NADH + PPi + propanoyl-CoA  (mitochondria)
   Genes: LOC100476252 or HADH or HADHA or ECHS1 or ACSF3 or HSD17B10 or AASDH or SLC27A2 or ACAA2 or ACOT7 or ACOX1 or SLC27A1 or ACSF2 or SLC27A3 or ENSAMEG00000012572 or ACOX3 or SLC27A4 or HSD17B4 or ACAA1 or LOC100478713 or ACOT4

7. HMR_6433, EC 1.1.1.35, 1.3.1.34, 1.3.3.6, 2.3.1.16, 3.1.2.2, 3.1.2.27, 4.2.1.17, 5.1.99.4, 5.3.3.8, 6.2.1.-
   11-carboxy-alpha-tocotrienol + ATP + CoA + 2 H2O + NAD+ + O2 => 9-carboxy-alpha-tocotrienol + acetyl-CoA + AMP + 2 H+ + H2O2 + NADH + PPi  (mitochondria)
   Genes: LOC100476252 or HADH or HADHA or ECHS1 or ACSF3 or HSD17B10 or ENSAMEG00000007089 or AASDH or SLC27A2 or ACAA2 or ACOT7 or ACOX1 or SLC27A1 or ACSF2 or SLC27A3 or ENSAMEG00000012572 or ECI2 or ACOX3 or DECR1 or SLC27A4 or HSD17B4 or ACAA1 or ECI1 or LOC100478713 or ACOT4

8. HMR_6434
   9-carboxy-alpha-tocotrienol + ATP + CoA + 2 H2O + NAD+ => 7-carboxy-alpha-tocotrienol + AMP + 2 H+ + NADH + PPi + propanoyl-CoA  (mitochondria)

9. HMR_6435, EC 1.1.1.35, 1.3.1.34, 1.3.3.6, 2.3.1.16, 3.1.2.2, 3.1.2.27, 4.2.1.17, 5.1.99.4, 5.3.3.8, 6.2.1.-
   7-carboxy-alpha-tocotrienol + ATP + CoA + 2 H2O + O2 => 5-carboxy-alpha-chromanol + acetyl-CoA + AMP + H+ + H2O2 + PPi  (mitochondria)
   Genes: LOC100476252 or HADH or HADHA or ECHS1 or ACSF3 or HSD17B10 or ENSAMEG00000007089 or AASDH or SLC27A2 or ACAA2 or ACOT7 or ACOX1 or SLC27A1 or ACSF2 or SLC27A3 or ENSAMEG00000012572 or ECI2 or ACOX3 or DECR1 or SLC27A4 or HSD17B4 or ACAA1 or ECI1 or LOC100478713 or ACOT4

10. HMR_6436, EC 1.1.1.35, 1.3.3.6, 2.3.1.154, 2.3.1.16, 3.1.2.2, 4.2.1.17, 5.1.99.4, 6.2.1.-
   5-carboxy-alpha-chromanol + ATP + CoA + 2 H2O + NAD+ + O2 => 3-carboxy-alpha-chromanol + AMP + 2 H+ + H2O2 + NADH + PPi + propanoyl-CoA  (mitochondria)
   Genes: LOC100476252 or HADH or HADHA or ECHS1 or ACSF3 or HSD17B10 or AASDH or SLC27A2 or ACAA2 or ACOT7 or ACOX1 or SLC27A1 or ACSF2 or SLC27A3 or ENSAMEG00000012572 or ACOX3 or SLC27A4 or HSD17B4 or ACAA1 or LOC100478713 or ACOT4

11. HMR_6441, EC 1.14.13.30
   gamma-tocotrienol + H+ + NADPH + O2 => 13-hydroxy-gamma-tocotrienol + H2O + NADP+  (cytosol)
   Genes: CYP4F22 or LOC100472316
   Evidence: PMID 11997390, 10191290, 12368403

12. HMR_6443, EC 1.14.13.30
   13-hydroxy-gamma-tocotrienol + H+ + 2 NADPH + 2 O2 => 13-carboxy-gamma-tocotrienol + 3 H2O + 2 NADP+  (cytosol)
   Genes: CYP4F22 or LOC100472316
   Evidence: PMID 11997390, 10191290, 12368403

13. HMR_6442, EC 1.14.13.30
   gamma-tocotrienol + H+ + NADPH + O2 => 13-hydroxy-gamma-tocotrienol + H2O + NADP+  (endoplasmic reticulum)
   Genes: CYP4F22 or LOC100472316
   Evidence: PMID 11997390, 10191290, 12368403

14. HMR_6444, EC 1.14.13.30
   13-hydroxy-gamma-tocotrienol + H+ + 2 NADPH + 2 O2 => 13-carboxy-gamma-tocotrienol + 3 H2O + 2 NADP+  (endoplasmic reticulum)
   Genes: CYP4F22 or LOC100472316
   Evidence: PMID 11997390, 10191290, 12368403

15. HMR_6447
   13-carboxy-gamma-tocotrienol + ATP + CoA + 2 H2O + NAD+ => 11-carboxy-gamma-tocotrienol + AMP + 2 H+ + NADH + PPi + propanoyl-CoA  (mitochondria)

16. HMR_6448, EC 1.1.1.35, 1.3.1.34, 1.3.3.6, 2.3.1.16, 3.1.2.2, 3.1.2.27, 4.2.1.17, 5.1.99.4, 5.3.3.8, 6.2.1.-
   11-carboxy-gamma-tocotrienol + ATP + CoA + 2 H2O + NAD+ + O2 => 9-carboxy-gamma-tocotrienol + acetyl-CoA + AMP + 2 H+ + H2O2 + NADH + PPi  (mitochondria)
   Genes: LOC100476252 or HADH or HADHA or ECHS1 or ACSF3 or HSD17B10 or ENSAMEG00000007089 or AASDH or SLC27A2 or ACAA2 or ACOT7 or ACOX1 or SLC27A1 or ACSF2 or SLC27A3 or ENSAMEG00000012572 or ECI2 or ACOX3 or DECR1 or SLC27A4 or HSD17B4 or ACAA1 or ECI1 or LOC100478713 or ACOT4

17. HMR_6450, EC 1.1.1.35, 1.3.3.6, 2.3.1.154, 2.3.1.16, 3.1.2.2, 4.2.1.17, 5.1.99.4, 6.2.1.-
   9-carboxy-gamma-tocotrienol + ATP + CoA + 2 H2O + NAD+ => 7-carboxy-gamma-tocotrienol + AMP + 2 H+ + NADH + PPi + propanoyl-CoA  (mitochondria)
   Genes: LOC100476252 or HADH or HADHA or ECHS1 or ACSF3 or HSD17B10 or AASDH or SLC27A2 or ACAA2 or ACOT7 or ACOX1 or SLC27A1 or ACSF2 or SLC27A3 or ENSAMEG00000012572 or ACOX3 or SLC27A4 or HSD17B4 or ACAA1 or LOC100478713 or ACOT4

18. HMR_6451, EC 1.1.1.35, 1.3.1.34, 1.3.3.6, 2.3.1.16, 3.1.2.2, 3.1.2.27, 4.2.1.17, 5.1.99.4, 5.3.3.8, 6.2.1.-
   7-carboxy-gamma-tocotrienol + ATP + CoA + 2 H2O + O2 => 5-carboxy-gamma-chromanol + acetyl-CoA + AMP + H+ + H2O2 + PPi  (mitochondria)
   Genes: LOC100476252 or HADH or HADHA or ECHS1 or ACSF3 or HSD17B10 or ENSAMEG00000007089 or AASDH or SLC27A2 or ACAA2 or ACOT7 or ACOX1 or SLC27A1 or ACSF2 or SLC27A3 or ENSAMEG00000012572 or ECI2 or ACOX3 or DECR1 or SLC27A4 or HSD17B4 or ACAA1 or ECI1 or LOC100478713 or ACOT4

19. HMR_6453, EC 1.1.1.35, 1.3.3.6, 2.3.1.154, 2.3.1.16, 3.1.2.2, 4.2.1.17, 5.1.99.4, 6.2.1.-
   5-carboxy-gamma-chromanol + ATP + CoA + 2 H2O + NAD+ + O2 => AMP + gamma-carboxyethyl-hydroxychroman + 2 H+ + H2O2 + NADH + PPi + propanoyl-CoA  (mitochondria)
   Genes: LOC100476252 or HADH or HADHA or ECHS1 or ACSF3 or HSD17B10 or AASDH or SLC27A2 or ACAA2 or ACOT7 or ACOX1 or SLC27A1 or ACSF2 or SLC27A3 or ENSAMEG00000012572 or ACOX3 or SLC27A4 or HSD17B4 or ACAA1 or LOC100478713 or ACOT4

20. HMR_6459
   5-nitro-gamma-tocopherol <=> gamma-tocopheroxyl-radical + nitrite  (cytosol)
   Evidence: PMID 11890747, 9789014

21. HMR 6456 (HMR_6456)
   gamma-tocopheroxyl-radical + H+ <=> gamma-tocopherol  (cytosol)
   Evidence: PMID 9789014

22. HMR_6460
   5-nitro-gamma-tocopherol + H2O <=> gamma-tocopherol + H+ + peroxynitrite  (cytosol)
   Evidence: PMID 11890747

23. HMR_6464, EC 1.14.13.30
   gamma-tocopherol + H+ + NADPH + O2 => 13-hydroxy-gamma-tocopherol + H2O + NADP+  (cytosol)
   Genes: CYP4F22 or LOC100472316
   Evidence: PMID 11997390

24. HMR_6466, EC 1.14.13.30
   13-hydroxy-gamma-tocopherol + H+ + 2 NADPH + 2 O2 => 13-carboxy-gamma-tocopherol + 3 H2O + 2 NADP+  (cytosol)
   Genes: CYP4F22 or LOC100472316
   Evidence: PMID 11997390

25. HMR_6457
   8alpha-hydroxy-gamma-tocopherone <=> gamma-tocopheroxyl-radical + hydroxide  (cytosol)
   Evidence: PMID 10385606, 9789014, 11722951

26. RE3636 (RE3636C), EC 1.3.3.6
   gamma-tocopheroxyl-radical + H2O <=> 8alpha-hydroxy-gamma-tocopherone + H+  (cytosol)
   Evidence: PMID 10385606, 11722951, 9789014

27. HMR_6458
   8alpha-hydroxy-gamma-tocopherone <=> gamma-tocopheryl-quinone  (cytosol)
   Evidence: PMID 9789014, 11722951

28. HMR_6461
   nitrosoperoxycarbonate => CO2 + peroxynitrite  (cytosol)
   Evidence: PMID 9425126

29. HMR_6465, EC 1.14.13.30
   gamma-tocopherol + H+ + NADPH + O2 => 13-hydroxy-gamma-tocopherol + H2O + NADP+  (endoplasmic reticulum)
   Genes: CYP4F22 or LOC100472316
   Evidence: PMID 11997390

30. HMR_6467, EC 1.14.13.30
   13-hydroxy-gamma-tocopherol + H+ + 2 NADPH + 2 O2 => 13-carboxy-gamma-tocopherol + 3 H2O + 2 NADP+  (endoplasmic reticulum)
   Genes: CYP4F22 or LOC100472316
   Evidence: PMID 11997390

31. HMR_6470
   13-carboxy-gamma-tocopherol + ATP + CoA + 2 H2O + NAD+ + O2 => 11-carboxy-gamma-chromanol + AMP + 2 H+ + H2O2 + NADH + PPi + propanoyl-CoA  (mitochondria)

32. HMR_6471, EC 1.1.1.35, 1.3.3.6, 2.3.1.154, 2.3.1.16, 3.1.2.2, 4.2.1.17, 5.1.99.4, 6.2.1.-
   11-carboxy-gamma-chromanol + ATP + CoA + 2 H2O + NAD+ + O2 => 9-carboxy-gamma-chromanol + acetyl-CoA + AMP + 2 H+ + H2O2 + NADH + PPi  (mitochondria)
   Genes: LOC100476252 or HADH or HADHA or ECHS1 or ACSF3 or HSD17B10 or AASDH or SLC27A2 or ACAA2 or ACOT7 or ACOX1 or SLC27A1 or ACSF2 or SLC27A3 or ENSAMEG00000012572 or ACOX3 or SLC27A4 or HSD17B4 or ACAA1 or LOC100478713 or ACOT4

33. HMR_6472, EC 1.1.1.35, 1.3.3.6, 2.3.1.154, 2.3.1.16, 3.1.2.2, 4.2.1.17, 5.1.99.4, 6.2.1.-
   9-carboxy-gamma-chromanol + ATP + CoA + 2 H2O + NAD+ + O2 => 7-carboxy-gamma-chromanol + AMP + 2 H+ + H2O2 + NADH + PPi + propanoyl-CoA  (mitochondria)
   Genes: LOC100476252 or HADH or HADHA or ECHS1 or ACSF3 or HSD17B10 or AASDH or SLC27A2 or ACAA2 or ACOT7 or ACOX1 or SLC27A1 or ACSF2 or SLC27A3 or ENSAMEG00000012572 or ACOX3 or SLC27A4 or HSD17B4 or ACAA1 or LOC100478713 or ACOT4

34. HMR_6473, EC 1.1.1.35, 1.3.3.6, 2.3.1.154, 2.3.1.16, 3.1.2.2, 4.2.1.17, 5.1.99.4, 6.2.1.-
   7-carboxy-gamma-chromanol + ATP + CoA + 2 H2O + NAD+ + O2 => 5-carboxy-gamma-chromanol + acetyl-CoA + AMP + 2 H+ + H2O2 + NADH + PPi  (mitochondria)
   Genes: LOC100476252 or HADH or HADHA or ECHS1 or ACSF3 or HSD17B10 or AASDH or SLC27A2 or ACAA2 or ACOT7 or ACOX1 or SLC27A1 or ACSF2 or SLC27A3 or ENSAMEG00000012572 or ACOX3 or SLC27A4 or HSD17B4 or ACAA1 or LOC100478713 or ACOT4

35. HMR_6476, EC 1.14.13.30
   alpha-tocopherol + H+ + NADPH + O2 => 13-hydroxy-alpha-tocopherol + H2O + NADP+  (cytosol)
   Genes: CYP4F22 or LOC100472316
   Evidence: PMID 11997390

36. HMR_6478, EC 1.14.13.30
   13-hydroxy-alpha-tocopherol + H+ + 2 NADPH + 2 O2 => 13-carboxy-alpha-tocopherol + 3 H2O + 2 NADP+  (cytosol)
   Genes: CYP4F22 or LOC100472316
   Evidence: PMID 11997390

37. HMR 6500 (HMR_6500)
   alpha-tocopheryl hydroquinone [cytosol] + ubiquinone [mitochondria] <=> alpha-tocopheryl quinone [cytosol] + ubiquinol [mitochondria]
   Evidence: PMID 9223282

38. HMR_6501
   8alpha-hydroxytocopherone <=> alpha-tocopheryl quinone  (cytosol)
   Evidence: PMID 10385606

39. RE2327 (RE2327C), EC 1.14.99.10
   alpha-tocopheryl hydroquinone + ubiquinone <=> alpha-tocopheryl quinone + ubiquinol  (cytosol)
   Evidence: PMID 9223282

40. HMR_6477, EC 1.14.13.30
   alpha-tocopherol + H+ + NADPH + O2 => 13-hydroxy-alpha-tocopherol + H2O + NADP+  (endoplasmic reticulum)
   Genes: CYP4F22 or LOC100472316
   Evidence: PMID 11997390

41. HMR_6479, EC 1.14.13.30
   13-hydroxy-alpha-tocopherol + H+ + 2 NADPH + 2 O2 => 13-carboxy-alpha-tocopherol + 3 H2O + 2 NADP+  (endoplasmic reticulum)
   Genes: CYP4F22 or LOC100472316
   Evidence: PMID 11997390

42. HMR_6482
   13-carboxy-alpha-tocopherol + ATP + CoA + 2 H2O + NAD+ + O2 => 11-carboxy-alpha-chromanol + AMP + 2 H+ + H2O2 + NADH + PPi + propanoyl-CoA  (mitochondria)

43. HMR_6484, EC 1.1.1.35, 1.3.3.6, 2.3.1.154, 2.3.1.16, 3.1.2.2, 4.2.1.17, 5.1.99.4, 6.2.1.-
   11-carboxy-alpha-chromanol + ATP + CoA + 2 H2O + NAD+ + O2 => 9-carboxy-alpha-chromanol + acetyl-CoA + AMP + 2 H+ + H2O2 + NADH + PPi  (mitochondria)
   Genes: LOC100476252 or HADH or HADHA or ECHS1 or ACSF3 or HSD17B10 or AASDH or SLC27A2 or ACAA2 or ACOT7 or ACOX1 or SLC27A1 or ACSF2 or SLC27A3 or ENSAMEG00000012572 or ACOX3 or SLC27A4 or HSD17B4 or ACAA1 or LOC100478713 or ACOT4

44. HMR_6486, EC 1.1.1.35, 1.3.3.6, 2.3.1.154, 2.3.1.16, 3.1.2.2, 4.2.1.17, 5.1.99.4, 6.2.1.-
   9-carboxy-alpha-chromanol + ATP + CoA + 2 H2O + NAD+ + O2 => 7-carboxy-alpha-chromanol + AMP + 2 H+ + H2O2 + NADH + PPi + propanoyl-CoA  (mitochondria)
   Genes: LOC100476252 or HADH or HADHA or ECHS1 or ACSF3 or HSD17B10 or AASDH or SLC27A2 or ACAA2 or ACOT7 or ACOX1 or SLC27A1 or ACSF2 or SLC27A3 or ENSAMEG00000012572 or ACOX3 or SLC27A4 or HSD17B4 or ACAA1 or LOC100478713 or ACOT4

45. HMR_6488
   7-carboxy-alpha-chromanol + ATP + CoA + 2 H2O + NAD+ + O2 => 5-carboxy-alpha-chromanol + acetyl-CoA + AMP + 2 H+ + H2O2 + NADH + PPi  (mitochondria)

46. RE2375 (RE2375C), EC 1.14.14.1
   H2O + 7,8-Epoxy-8Alpha-Hydroperoxytocopherone <=> H2O2 + 5,6-Epoxy-Alpha-Tocopheryl Quinone  (cytosol)
   Evidence: PMID 10385606

47. RE2377 (RE2377C)
   H2O + 4Alpha,5-Epoxy-8Alpha-Hydroperoxytocopherone <=> H2O2 + 2,3-Epoxy-Alpha-Tocopheryl Quinone  (cytosol)
   Evidence: PMID 10385606

48. HMR_6490, EC 2.4.1.17
   gamma-carboxyethyl-hydroxychroman + UDP-glucuronate => gamma-CEHC-glucuronide + UDP  (cytosol)
   Genes: LOC100477732 or ENSAMEG00000012096 or ENSAMEG00000012397 or LOC100481084 or ENSAMEG00000028535
   Evidence: PMID 10191290

49. HMR_6492, EC 3.2.1.31
   gamma-CEHC-glucuronide + H2O <=> gamma-carboxyethyl-hydroxychroman + glucuronate + H+  (cytosol)
   Genes: KL or GUSB
   Evidence: PMID 10191290

50. HMR_6495, EC 2.4.1.17
   3-carboxy-alpha-chromanol + UDP-glucuronate => alpha-CEHC-glucuronide + UDP  (cytosol)
   Genes: LOC100477732 or ENSAMEG00000012096 or ENSAMEG00000012397 or LOC100481084 or ENSAMEG00000028535
   Evidence: PMID 10191290

51. HMR_6496, EC 3.2.1.31
   alpha-CEHC-glucuronide + H2O => 3-carboxy-alpha-chromanol + glucuronate + H+  (cytosol)
   Genes: KL or GUSB
   Evidence: PMID 10191290, 11818531, 11087858, 10690708